Pathway: Pentose and glucuronate interconversions - Zerene cesonia (dogface butterfly)
KEGG pathway zce00040
Organism: Zerene cesonia (dogface butterfly) (Eukaryotes > Animals > Insects > Lepidoptera)
The steps and any description are KEGG's general ones. This genome's genes are matched to them by orthology.
Class: Metabolism > Carbohydrate metabolism

Glucuronate pathway (uronate pathway) (module M00014, complete in this genome):
(1) UDP-glucose <=> UDP-glucuronate. UDP-glucose + H2O + 2 NAD+ <=> UDP-glucuronate + 2 NADH + 2 H+ (R00286, EC 1.1.1.22). Catalysed by UDPglucose 6-dehydrogenase: sgl (119838905).
(2) UDP-glucuronate <=> beta-D-Glucuronoside. UDP-glucuronate + ROH <=> UDP + beta-D-Glucuronoside (R01383, EC 2.4.1.17). Catalysed by glucuronosyltransferase: Ugt2 (119828626), UGT47A1 (119828671), 119828961, 119829173, 119829190, 119830807, 119830928, 119830977, 119831214, UGT44A1 (119833130), 119833131, UGT42A1 (119833132), 119833133, 119834219, UGT46A2 (119834407), 119835263, 119836590, 119836591, 119836592, 119836596, 119836597, 119836598, 119836599, 119836601, 119836602, 119836603, 119836606, 119836607, 119836608, 119836609, 119836612, 119836613, 119836614, 119836615, 119836616, 119836660, 119836661, 119836662, 119836663, 119836820, 119838886, 119838887, 119838888, 119838889, 119838974.
(3) beta-D-Glucuronoside => D-Glucuronate. H2O + beta-D-Glucuronoside <=> D-Glucuronate + Alcohol (R01478, EC 3.2.1.31). Catalysed by beta-glucuronidase: 119830687.
(4) D-Glucuronate <=> L-Gulonate. L-Gulonate + NADP+ <=> D-Glucuronate + NADPH + H+ (R01481, EC 1.1.1.2). Catalysed by alcohol dehydrogenase (NADP+): 119828455, 119828550.
(5) L-Gulonate <=> 3-Dehydro-L-gulonate. L-Gulonate + NAD+ <=> 3-Dehydro-L-gulonate + NADH + H+ (R02640, EC 1.1.1.45). Catalysed by L-gulonate 3-dehydrogenase: Had1 (119831471).
(6) 3-Dehydro-L-gulonate <=> L-Xylulose. 3-Dehydro-L-gulonate <=> L-Xylulose + CO2 (R01905, EC 4.1.1.34). Catalysed by dehydro-L-gulonate decarboxylase: 119834965.
(7) L-Xylulose <=> Xylitol. Xylitol + NADP+ <=> L-Xylulose + NADPH + H+ (R01904, EC 1.1.1.10). Catalysed by L-xylulose reductase: 119832366, 119832538, 119832648.
(8) Xylitol <=> D-Xylulose. Xylitol + NAD+ <=> D-Xylulose + NADH + H+ (R01896, EC 1.1.1.14). Catalysed by L-iditol 2-dehydrogenase: 119839674, 119839759.
(9) D-Xylulose <=> D-Xylulose 5-phosphate. ATP + D-Xylulose <=> ADP + D-Xylulose 5-phosphate (R01639, EC 2.7.1.17). Catalysed by xylulokinase: 119838589.

Further reactions:
- D-Glucose 1-phosphate => UDP-glucose. UTP + D-Glucose 1-phosphate <=> Diphosphate + UDP-glucose (R00289, EC 2.7.7.9). Catalysed by UTP--glucose-1-phosphate uridylyltransferase: UGP (119839129).
- Xylitol <=> D-Xylose. Xylitol + NADP+ <=> D-Xylose + NADPH + H+ (R01431, EC 1.1.1.21). Catalysed by aldehyde reductase: 119832373, 119838915, 119838931.
- D-Xylose => D-Xylonolactone. D-Xylose + NADP+ <=> D-Xylonolactone + NADPH + H+ (R01430, EC 1.1.1.179). Catalysed by dihydrodiol dehydrogenase / D-xylose 1-dehydrogenase (NADP): 119829552, 119829704.
- D-Xylose <=> D-Xylulose (R01432, EC 5.3.1.5). Catalysed by xylose isomerase: 119840772.
- D-Ribulose 5-phosphate <=> D-Xylulose 5-phosphate (R01529, EC 5.1.3.1). Catalysed by ribulose-phosphate 3-epimerase: Rpe (119840401).
- D-Ribulose <=> D-Ribulose 5-phosphate. ATP + D-Ribulose <=> ADP + D-Ribulose 5-phosphate (R01526, EC 2.7.1.47). Catalysed by D-ribulokinase: 119835236.
- L-Arabitol <=> L-Arabinose. L-Arabitol + NAD+ <=> L-Arabinose + NADH + H+ (R01758, EC 1.1.1.21). Catalysed by aldehyde reductase: 119832373, 119838915, 119838931.
- L-Arabitol <=> L-Arabinose. L-Arabitol + NADP+ <=> L-Arabinose + NADPH + H+ (R01759, EC 1.1.1.21). Catalysed by aldehyde reductase: 119832373, 119838915, 119838931.
- D-Arabitol <=> D-Xylulose. D-Arabitol + NADP+ <=> D-Xylulose + NADPH + H+ (R07143, EC 1.1.1.287). Catalysed by D-arabinitol dehydrogenase (NADP+): 119838172.
- D-Arabitol <=> D-Ribulose. D-Arabitol + NADP+ <=> D-Ribulose + NADPH + H+ (R07144, EC 1.1.1.287). Catalysed by D-arabinitol dehydrogenase (NADP+): 119838172.

Modules complete in this genome:
- Glucuronate pathway (uronate pathway) (M00014)
